Organism: Durio zibethinus
Source: MapMan bin assignment (PLAZA 5.0)

Genes assigned to this bin (1):
- Duzib147G1012

MapMan bin: Vesicle trafficking > post-Golgi trafficking > clathrin coated vesicle (CCV) machinery > AP-3 cargo adaptor complex > small subunit sigma (AP3S)
Identifier: 22.3.1.4.4
Parent bin: Vesicle trafficking > post-Golgi trafficking > clathrin coated vesicle (CCV) machinery > AP-3 cargo adaptor complex
